Prephenate biosynthesis in Sediminitomix flava

Class: Metabolic intermediate biosynthesis. Proteins placed by automatic annotation (unreviewed entries).

Sub-pathway: prephenate from chorismate
Step 1 of 1: chorismate mutase (EC 5.4.99.5); prephenate dehydratase (EC 4.2.1.51). Genes: BC781_1011087 (A0A315ZGK2)
  chorismate = prephenate [RHEA:13897]
  prephenate + H(+) = 3-phenylpyruvate + CO2 + H2O [RHEA:21648]
